Organism: Arabidopsis thaliana
Source: MapMan bin assignment (PLAZA 5.0)

Genes assigned to this bin (1):
- TIM9 (Tim10/DDP family zinc finger protein)

MapMan bin: Protein translocation > mitochondrion > inner mitochondrion membrane TIM22 insertion system > component Tim9
Identifier: 23.2.4.3
Parent bin: Protein translocation > mitochondrion > inner mitochondrion membrane TIM22 insertion system
